Lipoprotein biosynthesis (diacylglyceryl transfer) in Vibrio azureus NBRC 104587

Class: Protein modification. Proteins placed by automatic annotation (unreviewed entries).

Member: phosphatidylglycerol--prolipoprotein diacylglyceryl transferase (EC 2.5.1.145). Genes: lgt (VAZ01S_045_00230, U3ARW9)
  L-cysteinyl-[prolipoprotein] + a 1,2-diacyl-sn-glycero-3-phospho-(1'-sn-glycerol) = an S-1,2-diacyl-sn-glyceryl-L-cysteinyl-[prolipoprotein] + sn-glycerol 1-phosphate + H(+) [RHEA:56712]
